Lipoprotein biosynthesis (diacylglyceryl transfer) in Crenobacter caeni

Class: Protein modification. Proteins placed by automatic annotation (unreviewed entries).

Member: phosphatidylglycerol--prolipoprotein diacylglyceryl transferase (EC 2.5.1.145). Genes: lgt (GZH52_10245, A0A6B2KT75)
  L-cysteinyl-[prolipoprotein] + a 1,2-diacyl-sn-glycero-3-phospho-(1'-sn-glycerol) = an S-1,2-diacyl-sn-glyceryl-L-cysteinyl-[prolipoprotein] + sn-glycerol 1-phosphate + H(+) [RHEA:56712]
